Target: A6IJW7
Organism: Rattus norvegicus (translated from human by orthology)
Evidence: text mining, prediction, high-throughput screens or automatic expansion of pathway diagrams; not curated as such by hand
Identifier: A6IJW7

Text-mined or predicted regulation:
- Atf6 (Cyclic AMP-dependent transcription factor ATF-6 alpha) induces transcription of A6IJW7 [ExTRI; PMID 20160352]
- Transcription factors without a cited paper, each regulates transcription of A6IJW7: A0A8I5ZMQ8 [PAZAR, ReMap, DoRothEA confidence B]; A6K4S7 [ReMap, DoRothEA confidence D]; E2f4, Egr1, Esr1, Ets1, Fos, Foxa1, Gata2, Gata3, Hnf4a, Mitf, Tal1, Tfap2c, Tp53 [PAZAR, DoRothEA confidence D]; Klf6 [HOCOMOCO, ReMap, DoRothEA confidence C]